Coenzyme A biosynthesis in Tranquillimonas alkanivorans

Class: Cofactor biosynthesis. Proteins placed by automatic annotation (unreviewed entries).

Sub-pathway: CoA from (R)-pantothenate
Step 1 of 5: pantothenate kinase (EC 2.7.1.33). Genes: coaX (SAMN04488047_11113, A0A1I5SGY2)
  (R)-pantothenate + ATP = (R)-4'-phosphopantothenate + ADP + H(+) [RHEA:16373]
Step 3 of 5: phosphopantothenoylcysteine decarboxylase (EC 4.1.1.36); phosphopantothenate--cysteine ligase (CTP) (EC 6.3.2.5). Genes: coaBC (SAMN04488047_11624, A0A1I5TYV1)
  N-[(R)-4-phosphopantothenoyl]-L-cysteine + H(+) = (R)-4'-phosphopantetheine + CO2 [RHEA:16793]
  (R)-4'-phosphopantothenate + L-cysteine + CTP = N-[(R)-4-phosphopantothenoyl]-L-cysteine + CMP + diphosphate + H(+) [RHEA:19397]
Step 4 of 5: pantetheine-phosphate adenylyltransferase (EC 2.7.7.3). Genes: coaD (SAMN04488047_108132, A0A1I5RE48)
  (R)-4'-phosphopantetheine + ATP + H(+) = 3'-dephospho-CoA + diphosphate [RHEA:19801]
Step 5 of 5: dephospho-CoA kinase (EC 2.7.1.24). Genes: coaE (SAMN04488047_101656, A0A1I5LHP7)
  3'-dephospho-CoA + ATP = ADP + CoA + H(+) [RHEA:18245]
